Transport, periplasmatic in Shigella flexneri 5a str M90T (part 5 of 5)
Subsystem of AGORA2 Shigella flexneri 5a str M90T, a genome-scale metabolic model of Shigella flexneri 5a str M90T, version 2.01. It holds 1059 reactions.

- H+ [periplasm] + SKF 96990 Glucuronide [periplasm] => H+ [cytosol] + SKF 96990 Glucuronide [cytosol]. Glucuronate transport in via proton symport SKF 96990 Glucuronide, periplasmatic, no gene assigned.
- SKF 96990 [cytosol] => SKF 96990 [periplasm]. beta-glucuronidase reaction product export SKF 96990, periplasmatic, no gene assigned.
- SKF 96990 [extracellular space] <=> SKF 96990 [periplasm]. SKF 96990 diffusion extracellular to periplasm, no gene assigned.
- SKF 89124 Glucuronide [extracellular space] <=> SKF 89124 Glucuronide [periplasm]. SKF 89124 Glucuronide diffusion extracellular to periplasm, no gene assigned.
- H+ [periplasm] + SKF 89124 Glucuronide [periplasm] => H+ [cytosol] + SKF 89124 Glucuronide [cytosol]. Glucuronate transport in via proton symport SKF 89124 Glucuronide, periplasmatic, no gene assigned.
- Hydroxy Ropinirole [cytosol] => Hydroxy Ropinirole [periplasm]. beta-glucuronidase reaction product export Hydroxy Ropinirole, periplasmatic, no gene assigned.
- Hydroxy Ropinirole [extracellular space] <=> Hydroxy Ropinirole [periplasm]. Hydroxy Ropinirole diffusion extracellular to periplasm, no gene assigned.
- rosuvastatin-glucuronide [extracellular space] <=> rosuvastatin-glucuronide [periplasm]. rosuvastatin-glucuronide diffusion extracellular to periplasm, no gene assigned.
- H+ [periplasm] + rosuvastatin-glucuronide [periplasm] => H+ [cytosol] + rosuvastatin-glucuronide [cytosol]. Glucuronate transport in via proton symport rosuvastatin-glucuronide, periplasmatic, no gene assigned.
- rosuvastatin [cytosol] => rosuvastatin [periplasm]. beta-glucuronidase reaction product export rosuvastatin, periplasmatic, no gene assigned.
- rosuvastatin [extracellular space] <=> rosuvastatin [periplasm]. rosuvastatin diffusion extracellular to periplasm, no gene assigned.
- R-6-Hydroxywarfarin Glucuronate [extracellular space] <=> R-6-Hydroxywarfarin Glucuronate [periplasm]. R-6-Hydroxywarfarin Glucuronate diffusion extracellular to periplasm, no gene assigned.
- R-6-Hydroxywarfarin Glucuronate [periplasm] + H+ [periplasm] => R-6-Hydroxywarfarin Glucuronate [cytosol] + H+ [cytosol]. Glucuronate transport in via proton symport R-6-Hydroxywarfarin Glucuronate, periplasmatic, no gene assigned.
- R-6-Hydroxywarfarin [cytosol] => R-6-Hydroxywarfarin [periplasm]. beta-glucuronidase reaction product export R-6-Hydroxywarfarin, periplasmatic, no gene assigned.
- R-6-Hydroxywarfarin [extracellular space] <=> R-6-Hydroxywarfarin [periplasm]. R-6-Hydroxywarfarin diffusion extracellular to periplasm, no gene assigned.
- R-7-Hydroxy Warfarin Glucuronate [extracellular space] <=> R-7-Hydroxy Warfarin Glucuronate [periplasm]. R-7-Hydroxy Warfarin Glucuronate diffusion extracellular to periplasm, no gene assigned.
- R-7-Hydroxy Warfarin Glucuronate [periplasm] + H+ [periplasm] => R-7-Hydroxy Warfarin Glucuronate [cytosol] + H+ [cytosol]. Glucuronate transport in via proton symport R-7-Hydroxy Warfarin Glucuronate, periplasmatic, no gene assigned.
- R-7-Hydroxywarfarin [cytosol] => R-7-Hydroxywarfarin [periplasm]. beta-glucuronidase reaction product export R-7-Hydroxywarfarin, periplasmatic, no gene assigned.
- R-7-Hydroxywarfarin [extracellular space] <=> R-7-Hydroxywarfarin [periplasm]. R-7-Hydroxywarfarin diffusion extracellular to periplasm, no gene assigned.
- R-8-Hydroxywarfarin Glucuronate [extracellular space] <=> R-8-Hydroxywarfarin Glucuronate [periplasm]. R-8-Hydroxywarfarin Glucuronate diffusion extracellular to periplasm, no gene assigned.
- R-8-Hydroxywarfarin Glucuronate [periplasm] + H+ [periplasm] => R-8-Hydroxywarfarin Glucuronate [cytosol] + H+ [cytosol]. Glucuronate transport in via proton symport R-8-Hydroxywarfarin Glucuronate, periplasmatic, no gene assigned.
- R-8-Hydroxywarfarin [cytosol] => R-8-Hydroxywarfarin [periplasm]. beta-glucuronidase reaction product export R-8-Hydroxywarfarin, periplasmatic, no gene assigned.
- R-8-Hydroxywarfarin [extracellular space] <=> R-8-Hydroxywarfarin [periplasm]. R-8-Hydroxywarfarin diffusion extracellular to periplasm, no gene assigned.
- Salicin [extracellular space] <=> Salicin [periplasm]. Salicin diffusion extracellular to periplasm, no gene assigned.
- Phosphoenolpyruvate [cytosol] + Salicin [periplasm] => Pyruvate [cytosol] + Salicin 6-phosphate [cytosol]. salicin transport via PEP:Pyr PTS, periplasmatic, no gene assigned.
- D-glucitol [extracellular space] <=> D-glucitol [periplasm]. D-glucitol diffusion extracellular to periplasm, no gene assigned.
- Phosphoenolpyruvate [cytosol] + D-glucitol [periplasm] => Pyruvate [cytosol] + D-Sorbitol 6-phosphate [cytosol]. D sorbitol transport via PEPPyr PTS, periplasmatic, no gene assigned.
- Sb-611855 (Intermediate Of M3) [cytosol] => Sb-611855 (Intermediate Of M3) [periplasm]. beta-glucuronidase reaction product export Sb-611855 (Intermediate Of M3), periplasmatic, no gene assigned.
- Sb-611855 (Intermediate Of M3) [extracellular space] <=> Sb-611855 (Intermediate Of M3) [periplasm]. Sb-611855 (Intermediate Of M3) diffusion extracellular to periplasm, no gene assigned.
- Sb_Y (Intermediate Of M4) [cytosol] => Sb_Y (Intermediate Of M4) [periplasm]. beta-glucuronidase reaction product export Sb_Y (Intermediate Of M4), periplasmatic, no gene assigned.
- Sb_Y (Intermediate Of M4) [extracellular space] <=> Sb_Y (Intermediate Of M4) [periplasm]. Sb_Y (Intermediate Of M4) diffusion extracellular to periplasm, no gene assigned.
- SCH 488128 [extracellular space] <=> SCH 488128 [periplasm]. SCH 488128 diffusion extracellular to periplasm, no gene assigned.
- H+ [periplasm] + SCH 488128 [periplasm] => H+ [cytosol] + SCH 488128 [cytosol]. Glucuronate transport in via proton symport SCH 488128, periplasmatic, no gene assigned.
- SCH 57871 Glucuronide [extracellular space] <=> SCH 57871 Glucuronide [periplasm]. SCH 57871 Glucuronide diffusion extracellular to periplasm, no gene assigned.
- H+ [periplasm] + SCH 57871 Glucuronide [periplasm] => H+ [cytosol] + SCH 57871 Glucuronide [cytosol]. Glucuronate transport in via proton symport SCH 57871 Glucuronide, periplasmatic, no gene assigned.
- SCH 57871 [cytosol] => SCH 57871 [periplasm]. beta-glucuronidase reaction product export SCH 57871, periplasmatic, no gene assigned.
- SCH 57871 [extracellular space] <=> SCH 57871 [periplasm]. SCH 57871 diffusion extracellular to periplasm, no gene assigned.
- selenite [extracellular space] <=> selenite [periplasm]. selenite diffusion extracellular to periplasm, no gene assigned.
- selenate [extracellular space] <=> selenate [periplasm]. selenate diffusion extracellular to periplasm, no gene assigned.
- D-serine [extracellular space] <=> D-serine [periplasm]. D-serine diffusion extracellular to periplasm, no gene assigned.
- H+ [periplasm] + D-serine [periplasm] <=> H+ [cytosol] + D-serine [cytosol]. d_Serine transport via proton symport, periplasmatic, no gene assigned.
- L-serine [extracellular space] <=> L-serine [periplasm]. L-serine diffusion extracellular to periplasm, no gene assigned.
- H+ [periplasm] + L-serine [periplasm] => H+ [cytosol] + L-serine [cytosol]. Major Facilitator (Mfs) Tcdb:2.A.18.8.1, periplasmatic, no gene assigned.
- L-serine [periplasm] <=> L-serine [cytosol]. Major Facilitator (Mfs) Tcdb:2.A.1.44.1, periplasmatic, no gene assigned.
- Nw 1689 Acyl Glucuronide [extracellular space] <=> Nw 1689 Acyl Glucuronide [periplasm]. Nw 1689 Acyl Glucuronide diffusion extracellular to periplasm, no gene assigned.
- H+ [periplasm] + Nw 1689 Acyl Glucuronide [periplasm] => H+ [cytosol] + Nw 1689 Acyl Glucuronide [cytosol]. Glucuronate transport in via proton symport Nw 1689 Acyl Glucuronide, periplasmatic, no gene assigned.
- Nw 1689 (N-Dealkylated Safinamide) [cytosol] => Nw 1689 (N-Dealkylated Safinamide) [periplasm]. beta-glucuronidase reaction product export Nw 1689 (N-Dealkylated Safinamide), periplasmatic, no gene assigned.
- Nw 1689 (N-Dealkylated Safinamide) [extracellular space] <=> Nw 1689 (N-Dealkylated Safinamide) [periplasm]. Nw 1689 (N-Dealkylated Safinamide) diffusion extracellular to periplasm, no gene assigned.
- Sulfathiazole Glucuronide [extracellular space] <=> Sulfathiazole Glucuronide [periplasm]. Sulfathiazole Glucuronide diffusion extracellular to periplasm, no gene assigned.
- H+ [periplasm] + Sulfathiazole Glucuronide [periplasm] => H+ [cytosol] + Sulfathiazole Glucuronide [cytosol]. Glucuronate transport in via proton symport Sulfathiazole Glucuronide, periplasmatic, no gene assigned.
- Sulfathiazole [cytosol] => Sulfathiazole [periplasm]. beta-glucuronidase reaction product export Sulfathiazole, periplasmatic, no gene assigned.
- Sulfathiazole [extracellular space] <=> Sulfathiazole [periplasm]. Sulfathiazole diffusion extracellular to periplasm, no gene assigned.
- Siroheme [extracellular space] <=> Siroheme [periplasm]. Siroheme diffusion extracellular to periplasm, no gene assigned.
- ATP [cytosol] + H2O [cytosol] + Siroheme [periplasm] => ADP [cytosol] + H+ [cytosol] + phosphate [cytosol] + Siroheme [cytosol]. Siroheme transport via ABC system, periplasmatic, no gene assigned.
- simvastatin-acyl-glucuronide [extracellular space] <=> simvastatin-acyl-glucuronide [periplasm]. simvastatin-acyl-glucuronide diffusion extracellular to periplasm, no gene assigned.
- H+ [periplasm] + simvastatin-acyl-glucuronide [periplasm] => H+ [cytosol] + simvastatin-acyl-glucuronide [cytosol]. Glucuronate transport in via proton symport simvastatin-acyl-glucuronide, periplasmatic, no gene assigned.
- 2-Sulfamoylacetylphenol Glucuronide [extracellular space] <=> 2-Sulfamoylacetylphenol Glucuronide [periplasm]. 2-Sulfamoylacetylphenol Glucuronide diffusion extracellular to periplasm, no gene assigned.
- H+ [periplasm] + 2-Sulfamoylacetylphenol Glucuronide [periplasm] => H+ [cytosol] + 2-Sulfamoylacetylphenol Glucuronide [cytosol]. Glucuronate transport in via proton symport 2-Sulfamoylacetylphenol Glucuronide, periplasmatic, no gene assigned.
- 2-Sulfamoylacetylphenol [cytosol] => 2-Sulfamoylacetylphenol [periplasm]. beta-glucuronidase reaction product export 2-Sulfamoylacetylphenol, periplasmatic, no gene assigned.
- 2-Sulfamoylacetylphenol [extracellular space] <=> 2-Sulfamoylacetylphenol [periplasm]. 2-Sulfamoylacetylphenol diffusion extracellular to periplasm, no gene assigned.
- simvastatin dihydroxy acid form [cytosol] => simvastatin dihydroxy acid form [periplasm]. beta-glucuronidase reaction product export simvastatin dihydroxy acid form, periplasmatic, no gene assigned.
- simvastatin dihydroxy acid form [extracellular space] <=> simvastatin dihydroxy acid form [periplasm]. simvastatin dihydroxy acid form diffusion extracellular to periplasm, no gene assigned.
- SN38 glucuronide [extracellular space] <=> SN38 glucuronide [periplasm]. SN38 glucuronide diffusion extracellular to periplasm, no gene assigned.
- H+ [periplasm] + SN38 glucuronide [periplasm] => H+ [cytosol] + SN38 glucuronide [cytosol]. Glucuronate transport in via proton symport SN38 glucuronide, periplasmatic, no gene assigned.
- SN-38 [cytosol] => SN-38 [periplasm]. beta-glucuronidase reaction product export SN-38 (active metabolite of irinotecan), periplasmatic, no gene assigned.
- SN-38 [extracellular space] <=> SN-38 [periplasm]. SN-38 diffusion extracellular to periplasm, no gene assigned.
- sulfate [extracellular space] <=> sulfate [periplasm]. sulfate diffusion extracellular to periplasm, no gene assigned.
- ATP [cytosol] + H2O [cytosol] + sulfate [periplasm] => ADP [cytosol] + H+ [cytosol] + phosphate [cytosol] + sulfate [cytosol]. sulfate transport via ABC system, periplasmatic (EC 3.6.3.25), no gene assigned.
- Spermidine [extracellular space] <=> Spermidine [periplasm]. Spermidine diffusion extracellular to periplasm, no gene assigned.
- ATP [cytosol] + H2O [cytosol] + Spermidine [periplasm] => ADP [cytosol] + H+ [cytosol] + phosphate [cytosol] + Spermidine [cytosol]. spermidine transport via ABC system, periplasmatic (EC 3.6.3.31), no gene assigned.
- Sulfinpyrazone Glucuronide [extracellular space] <=> Sulfinpyrazone Glucuronide [periplasm]. Sulfinpyrazone Glucuronide diffusion extracellular to periplasm, no gene assigned.
- H+ [periplasm] + Sulfinpyrazone Glucuronide [periplasm] => H+ [cytosol] + Sulfinpyrazone Glucuronide [cytosol]. Glucuronate transport in via proton symport Sulfinpyrazone Glucuronide, periplasmatic, no gene assigned.
- Sulfinpyrazone Sulfone Glucuronide [extracellular space] <=> Sulfinpyrazone Sulfone Glucuronide [periplasm]. Sulfinpyrazone Sulfone Glucuronide diffusion extracellular to periplasm, no gene assigned.
- H+ [periplasm] + Sulfinpyrazone Sulfone Glucuronide [periplasm] => H+ [cytosol] + Sulfinpyrazone Sulfone Glucuronide [cytosol]. Glucuronate transport in via proton symport Sulfinpyrazone Sulfone Glucuronide, periplasmatic, no gene assigned.
- Sulfinpyrazone Sulfone [cytosol] => Sulfinpyrazone Sulfone [periplasm]. beta-glucuronidase reaction product export Sulfinpyrazone Sulfone, periplasmatic, no gene assigned.
- Sulfinpyrazone Sulfone [extracellular space] <=> Sulfinpyrazone Sulfone [periplasm]. Sulfinpyrazone Sulfone diffusion extracellular to periplasm, no gene assigned.
- Sulfinpyrazone [cytosol] => Sulfinpyrazone [periplasm]. beta-glucuronidase reaction product export Sulfinpyrazone, periplasmatic, no gene assigned.
- Sulfinpyrazone [extracellular space] <=> Sulfinpyrazone [periplasm]. Sulfinpyrazone diffusion extracellular to periplasm, no gene assigned.
- Sitagliptin M3 (Ether Glucuronide Conjugate Of A Hydroxylated Derivative) [extracellular space] <=> Sitagliptin M3 (Ether Glucuronide Conjugate Of A Hydroxylated Derivative) [periplasm]. Sitagliptin M3 (Ether Glucuronide Conjugate Of A Hydroxylated Derivative) diffusion extracellular to periplasm, no gene assigned.
- H+ [periplasm] + Sitagliptin M3 (Ether Glucuronide Conjugate Of A Hydroxylated Derivative) [periplasm] => H+ [cytosol] + Sitagliptin M3 (Ether Glucuronide Conjugate Of A Hydroxylated Derivative) [cytosol]. Glucuronate transport in via proton symport Sitagliptin M3 (Ether Glucuronide Conjugate Of A Hydroxylated Derivative), periplasm... <Preview truncated at 128 characters>, no gene assigned.
- Sitagliptin M4 (N-Carbomyl Glucuronide Conjugate) [extracellular space] <=> Sitagliptin M4 (N-Carbomyl Glucuronide Conjugate) [periplasm]. Sitagliptin M4 (N-Carbomyl Glucuronide Conjugate) diffusion extracellular to periplasm, no gene assigned.
- H+ [periplasm] + Sitagliptin M4 (N-Carbomyl Glucuronide Conjugate) [periplasm] => H+ [cytosol] + Sitagliptin M4 (N-Carbomyl Glucuronide Conjugate) [cytosol]. Glucuronate transport in via proton symport Sitagliptin M4 (N-Carbomyl Glucuronide Conjugate), periplasmatic, no gene assigned.
- Sitagliptin [cytosol] => Sitagliptin [periplasm]. beta-glucuronidase reaction product export Sitagliptin, periplasmatic, no gene assigned.
- Sitagliptin [extracellular space] <=> Sitagliptin [periplasm]. Sitagliptin diffusion extracellular to periplasm, no gene assigned.
- Sucrose [extracellular space] <=> Sucrose [periplasm]. Sucrose diffusion extracellular to periplasm, no gene assigned.
- Phosphoenolpyruvate [cytosol] + Sucrose [periplasm] => Pyruvate [cytosol] + Sucrose 6-phosphate [cytosol]. sucrose transport via PEP:Pyr PTS, periplasmatic, no gene assigned.
- sulfoacetate [extracellular space] <=> sulfoacetate [periplasm]. sulfoacetate diffusion extracellular to periplasm, no gene assigned.
- ATP [cytosol] + H2O [cytosol] + sulfoacetate [periplasm] => ADP [cytosol] + H+ [cytosol] + phosphate [cytosol] + sulfoacetate [cytosol]. sulfoacetate transport via ABC system, periplasmatic, no gene assigned.
- S-4-Hydroxywarfarin Glucuronate [extracellular space] <=> S-4-Hydroxywarfarin Glucuronate [periplasm]. S-4-Hydroxywarfarin Glucuronate diffusion extracellular to periplasm, no gene assigned.
- S-4-Hydroxywarfarin Glucuronate [periplasm] + H+ [periplasm] => S-4-Hydroxywarfarin Glucuronate [cytosol] + H+ [cytosol]. Glucuronate transport in via proton symport S-4-Hydroxywarfarin Glucuronate, periplasmatic, no gene assigned.
- S-4-Hydroxywarfarin [cytosol] => S-4-Hydroxywarfarin [periplasm]. beta-glucuronidase reaction product export S-4-Hydroxywarfarin, periplasmatic, no gene assigned.
- S-4-Hydroxywarfarin [extracellular space] <=> S-4-Hydroxywarfarin [periplasm]. S-4-Hydroxywarfarin diffusion extracellular to periplasm, no gene assigned.
- S-6-Hydroxywarfarin Glucuronate [extracellular space] <=> S-6-Hydroxywarfarin Glucuronate [periplasm]. S-6-Hydroxywarfarin Glucuronate diffusion extracellular to periplasm, no gene assigned.
- S-6-Hydroxywarfarin Glucuronate [periplasm] + H+ [periplasm] => S-6-Hydroxywarfarin Glucuronate [cytosol] + H+ [cytosol]. Glucuronate transport in via proton symport S-6-Hydroxywarfarin Glucuronate, periplasmatic, no gene assigned.
- S-6-Hydroxywarfarin [cytosol] => S-6-Hydroxywarfarin [periplasm]. beta-glucuronidase reaction product export S-6-Hydroxywarfarin, periplasmatic, no gene assigned.
- S-6-Hydroxywarfarin [extracellular space] <=> S-6-Hydroxywarfarin [periplasm]. S-6-Hydroxywarfarin diffusion extracellular to periplasm, no gene assigned.
- N-(2-Methyl-3-Chlorophenyl)-Anthranilic Acid [extracellular space] <=> N-(2-Methyl-3-Chlorophenyl)-Anthranilic Acid [periplasm]. N-(2-Methyl-3-Chlorophenyl)-Anthranilic Acid diffusion extracellular to periplasm, no gene assigned.
- H+ [periplasm] + N-(2-Methyl-3-Chlorophenyl)-Anthranilic Acid [periplasm] => H+ [cytosol] + N-(2-Methyl-3-Chlorophenyl)-Anthranilic Acid [cytosol]. Glucuronate transport in via proton symport N-(2-Methyl-3-Chlorophenyl)-Anthranilic Acid, periplasmatic, no gene assigned.
- Taurine [extracellular space] <=> Taurine [periplasm]. Taurine diffusion extracellular to periplasm, no gene assigned.
- ATP [cytosol] + H2O [cytosol] + Taurine [periplasm] => ADP [cytosol] + H+ [cytosol] + phosphate [cytosol] + Taurine [cytosol]. taurine transport via ABC system, periplasmatic (EC 3.6.3.36), no gene assigned.
- Troglitazone Glucuronide [extracellular space] <=> Troglitazone Glucuronide [periplasm]. Troglitazone Glucuronide diffusion extracellular to periplasm, no gene assigned.
- H+ [periplasm] + Troglitazone Glucuronide [periplasm] => H+ [cytosol] + Troglitazone Glucuronide [cytosol]. Glucuronate transport in via proton symport Troglitazone Glucuronide, periplasmatic, no gene assigned.
- Troglitazone [cytosol] => Troglitazone [periplasm]. beta-glucuronidase reaction product export Troglitazone, periplasmatic, no gene assigned.
- Troglitazone [extracellular space] <=> Troglitazone [periplasm]. Troglitazone diffusion extracellular to periplasm, no gene assigned.
- Thiamin [extracellular space] <=> Thiamin [periplasm]. Thiamin diffusion extracellular to periplasm, no gene assigned.
- ATP [cytosol] + H2O [cytosol] + Thiamin [periplasm] => ADP [cytosol] + H+ [cytosol] + phosphate [cytosol] + Thiamin [cytosol]. thiamine transport via ABC system, periplasmatic, no gene assigned.
- L-threonine [extracellular space] <=> L-threonine [periplasm]. L-threonine diffusion extracellular to periplasm, no gene assigned.
- H+ [periplasm] + L-threonine [periplasm] <=> H+ [cytosol] + L-threonine [cytosol]. L-threonine reversible transport via proton symport, periplasmatic, no gene assigned.
- thiomethyl-sulphoxide-conjugate-acetaminophen [cytosol] => thiomethyl-sulphoxide-conjugate-acetaminophen [periplasm]. beta-glucuronidase reaction product export thiomethyl-sulphoxide-conjugate-acetaminophen, periplasmatic, no gene assigned.
- thiomethyl-sulphoxide-conjugate-acetaminophen [extracellular space] <=> thiomethyl-sulphoxide-conjugate-acetaminophen [periplasm]. thiomethyl-sulphoxide-conjugate-acetaminophen diffusion extracellular to periplasm, no gene assigned.
- Thymidine [extracellular space] <=> Thymidine [periplasm]. Thymidine diffusion extracellular to periplasm, no gene assigned.
- H+ [periplasm] + Thymidine [periplasm] <=> H+ [cytosol] + Thymidine [cytosol]. Thymidine Transport in via Proton Symport Reversible, periplasmatic, no gene assigned.
- Sodium [periplasm] + Thymidine [periplasm] => Sodium [cytosol] + Thymidine [cytosol]. Thymidine Transport in via Sodium Symport, periplasmatic, no gene assigned.
- Tolfenamic Acid 1A [cytosol] => Tolfenamic Acid 1A [periplasm]. beta-glucuronidase reaction product export Tolfenamic Acid 1A, periplasmatic, no gene assigned.
- Tolfenamic Acid 1A [extracellular space] <=> Tolfenamic Acid 1A [periplasm]. Tolfenamic Acid 1A diffusion extracellular to periplasm, no gene assigned.
- Tolfenamic Acid 1B [cytosol] => Tolfenamic Acid 1B [periplasm]. beta-glucuronidase reaction product export Tolfenamic Acid 1B, periplasmatic, no gene assigned.
- Tolfenamic Acid 1B [extracellular space] <=> Tolfenamic Acid 1B [periplasm]. Tolfenamic Acid 1B diffusion extracellular to periplasm, no gene assigned.
- Tolfenamic Acid 1X [cytosol] => Tolfenamic Acid 1X [periplasm]. beta-glucuronidase reaction product export Tolfenamic Acid 1X, periplasmatic, no gene assigned.
- Tolfenamic Acid 1X [extracellular space] <=> Tolfenamic Acid 1X [periplasm]. Tolfenamic Acid 1X diffusion extracellular to periplasm, no gene assigned.
- Tolfenamic Acid 2A [cytosol] => Tolfenamic Acid 2A [periplasm]. beta-glucuronidase reaction product export Tolfenamic Acid 2A, periplasmatic, no gene assigned.
- Tolfenamic Acid 2A [extracellular space] <=> Tolfenamic Acid 2A [periplasm]. Tolfenamic Acid 2A diffusion extracellular to periplasm, no gene assigned.
- Tolfenamic Acid 2 [cytosol] => Tolfenamic Acid 2 [periplasm]. beta-glucuronidase reaction product export Tolfenamic Acid 2, periplasmatic, no gene assigned.
- Tolfenamic Acid 2 [extracellular space] <=> Tolfenamic Acid 2 [periplasm]. Tolfenamic Acid 2 diffusion extracellular to periplasm, no gene assigned.
- Tolfenamic Acid 3 [cytosol] => Tolfenamic Acid 3 [periplasm]. beta-glucuronidase reaction product export Tolfenamic Acid 3, periplasmatic, no gene assigned.
- Tolfenamic Acid 3 [extracellular space] <=> Tolfenamic Acid 3 [periplasm]. Tolfenamic Acid 3 diffusion extracellular to periplasm, no gene assigned.
- Tolfenamic Acid 4 [cytosol] => Tolfenamic Acid 4 [periplasm]. beta-glucuronidase reaction product export Tolfenamic Acid 4, periplasmatic, no gene assigned.
- Tolfenamic Acid 4 [extracellular space] <=> Tolfenamic Acid 4 [periplasm]. Tolfenamic Acid 4 diffusion extracellular to periplasm, no gene assigned.
- N-(2-Hydroxymethyl-3-Chlorophenyl)-Anthranilic Acid [extracellular space] <=> N-(2-Hydroxymethyl-3-Chlorophenyl)-Anthranilic Acid [periplasm]. N-(2-Hydroxymethyl-3-Chlorophenyl)-Anthranilic Acid  diffusion extracellular to periplasm, no gene assigned.
- H+ [periplasm] + N-(2-Hydroxymethyl-3-Chlorophenyl)-Anthranilic Acid [periplasm] => H+ [cytosol] + N-(2-Hydroxymethyl-3-Chlorophenyl)-Anthranilic Acid [cytosol]. Glucuronate transport in via proton symport N-(2-Hydroxymethyl-3-Chlorophenyl)-Anthranilic Acid, periplasmatic, no gene assigned.
- N-(2-Hydroxymethyl-3-Chloro-4-Hydroxyphenyl)-Anthranilic Acid [extracellular space] <=> N-(2-Hydroxymethyl-3-Chloro-4-Hydroxyphenyl)-Anthranilic Acid [periplasm]. N-(2-Hydroxymethyl-3-Chloro-4-Hydroxyphenyl)-Anthranilic Acid  diffusion extracellular to periplasm, no gene assigned.
- H+ [periplasm] + N-(2-Hydroxymethyl-3-Chloro-4-Hydroxyphenyl)-Anthranilic Acid [periplasm] => H+ [cytosol] + N-(2-Hydroxymethyl-3-Chloro-4-Hydroxyphenyl)-Anthranilic Acid [cytosol]. Glucuronate transport in via proton symport N-(2-Hydroxymethyl-3-Chloro-4-Hydroxyphenyl)-Anthranilic Acid, periplasmatic, no gene assigned.
- N-(2-Formyl-3-Chlorophenyl) Anthranilic Acid [extracellular space] <=> N-(2-Formyl-3-Chlorophenyl) Anthranilic Acid [periplasm]. N-(2-Formyl-3-Chlorophenyl) Anthranilic Acid  diffusion extracellular to periplasm, no gene assigned.
- H+ [periplasm] + N-(2-Formyl-3-Chlorophenyl) Anthranilic Acid [periplasm] => H+ [cytosol] + N-(2-Formyl-3-Chlorophenyl) Anthranilic Acid [cytosol]. Glucuronate transport in via proton symport N-(2-Formyl-3-Chlorophenyl) Anthranilic Acid, periplasmatic, no gene assigned.
- Tolfenamic Acid M4A [extracellular space] <=> Tolfenamic Acid M4A [periplasm]. Tolfenamic Acid M4A diffusion extracellular to periplasm, no gene assigned.
- H+ [periplasm] + Tolfenamic Acid M4A [periplasm] => H+ [cytosol] + Tolfenamic Acid M4A [cytosol]. Glucuronate transport in via proton symport Tolfenamic Acid M4A, periplasmatic, no gene assigned.
- N-(2-Methyl-3- Chloro-4-Hydroxyphenyl)-Anthranilic Acid [extracellular space] <=> N-(2-Methyl-3- Chloro-4-Hydroxyphenyl)-Anthranilic Acid [periplasm]. N-(2-Methyl-3- Chloro-4-Hydroxyphenyl)-Anthranilic Acid  diffusion extracellular to periplasm, no gene assigned.
- H+ [periplasm] + N-(2-Methyl-3- Chloro-4-Hydroxyphenyl)-Anthranilic Acid [periplasm] => H+ [cytosol] + N-(2-Methyl-3- Chloro-4-Hydroxyphenyl)-Anthranilic Acid [cytosol]. Glucuronate transport in via proton symport N-(2-Methyl-3- Chloro-4-Hydroxyphenyl)-Anthranilic Acid, periplasmatic, no gene assigned.
- Tolfenamic Acid M5A [extracellular space] <=> Tolfenamic Acid M5A [periplasm]. Tolfenamic Acid M5A diffusion extracellular to periplasm, no gene assigned.
- H+ [periplasm] + Tolfenamic Acid M5A [periplasm] => H+ [cytosol] + Tolfenamic Acid M5A [cytosol]. Glucuronate transport in via proton symport Tolfenamic Acid M5A, periplasmatic, no gene assigned.
- Tolfenamic Acid M5B [extracellular space] <=> Tolfenamic Acid M5B [periplasm]. Tolfenamic Acid M5B diffusion extracellular to periplasm, no gene assigned.
- H+ [periplasm] + Tolfenamic Acid M5B [periplasm] => H+ [cytosol] + Tolfenamic Acid M5B [cytosol]. Glucuronate transport in via proton symport Tolfenamic Acid M5B, periplasmatic, no gene assigned.
- N-(2-Methyl-3-Chloro-5-Hydroxyphenyl)-Anthranilic Acid [extracellular space] <=> N-(2-Methyl-3-Chloro-5-Hydroxyphenyl)-Anthranilic Acid [periplasm]. N-(2-Methyl-3-Chloro-5-Hydroxyphenyl)-Anthranilic Acid  diffusion extracellular to periplasm, no gene assigned.
- H+ [periplasm] + N-(2-Methyl-3-Chloro-5-Hydroxyphenyl)-Anthranilic Acid [periplasm] => H+ [cytosol] + N-(2-Methyl-3-Chloro-5-Hydroxyphenyl)-Anthranilic Acid [cytosol]. Glucuronate transport in via proton symport N-(2-Methyl-3-Chloro-5-Hydroxyphenyl)-Anthranilic Acid, periplasmatic, no gene assigned.
- N-(2-Methyl-3-Chloro-5-Hydroxyphenyl)-Anthranilic Acid [cytosol] => N-(2-Methyl-3-Chloro-5-Hydroxyphenyl)-Anthranilic Acid [periplasm]. beta-glucuronidase reaction product export N-(2-Methyl-3-Chloro-5-Hydroxyphenyl)-Anthranilic Acid, periplasmatic, no gene assigned.
- N-(2-Carboxy-3-Chlorophenyl)-Anthranilic Acid [extracellular space] <=> N-(2-Carboxy-3-Chlorophenyl)-Anthranilic Acid [periplasm]. N-(2-Carboxy-3-Chlorophenyl)-Anthranilic Acid  diffusion extracellular to periplasm, no gene assigned.
- H+ [periplasm] + N-(2-Carboxy-3-Chlorophenyl)-Anthranilic Acid [periplasm] => H+ [cytosol] + N-(2-Carboxy-3-Chlorophenyl)-Anthranilic Acid [cytosol]. Glucuronate transport in via proton symport N-(2-Carboxy-3-Chlorophenyl)-Anthranilic Acid, periplasmatic, no gene assigned.
- N-(2-Methyl-3-Chloro-4-Metoxyphenyl)-Anthranilic Acid [extracellular space] <=> N-(2-Methyl-3-Chloro-4-Metoxyphenyl)-Anthranilic Acid [periplasm]. N-(2-Methyl-3-Chloro-4-Metoxyphenyl)-Anthranilic Acid  diffusion extracellular to periplasm, no gene assigned.
- H+ [periplasm] + N-(2-Methyl-3-Chloro-4-Metoxyphenyl)-Anthranilic Acid [periplasm] => H+ [cytosol] + N-(2-Methyl-3-Chloro-4-Metoxyphenyl)-Anthranilic Acid [cytosol]. Glucuronate transport in via proton symport N-(2-Methyl-3-Chloro-4-Metoxyphenyl)-Anthranilic Acid, periplasmatic, no gene assigned.
- Tolfenamic Acid [cytosol] => Tolfenamic Acid [periplasm]. beta-glucuronidase reaction product export Tolfenamic Acid, periplasmatic, no gene assigned.
- Tolfenamic Acid [extracellular space] <=> Tolfenamic Acid [periplasm]. Tolfenamic Acid diffusion extracellular to periplasm, no gene assigned.
- Telmisartan Glucuronide [extracellular space] <=> Telmisartan Glucuronide [periplasm]. Telmisartan Glucuronide diffusion extracellular to periplasm, no gene assigned.
- H+ [periplasm] + Telmisartan Glucuronide [periplasm] => H+ [cytosol] + Telmisartan Glucuronide [cytosol]. Glucuronate transport in via proton symport Telmisartan Glucuronide, periplasmatic, no gene assigned.
- Telmisartan [cytosol] => Telmisartan [periplasm]. beta-glucuronidase reaction product export Telmisartan, periplasmatic, no gene assigned.
- Telmisartan [extracellular space] <=> Telmisartan [periplasm]. Telmisartan diffusion extracellular to periplasm, no gene assigned.
- thiomethyl-conjugate-acetaminophen [cytosol] => thiomethyl-conjugate-acetaminophen [periplasm]. beta-glucuronidase reaction product export thiomethyl-conjugate-acetaminophen, periplasmatic, no gene assigned.
- thiomethyl-conjugate-acetaminophen [extracellular space] <=> thiomethyl-conjugate-acetaminophen [periplasm]. thiomethyl-conjugate-acetaminophen diffusion extracellular to periplasm, no gene assigned.
- Trimethylamine N-oxide [extracellular space] <=> Trimethylamine N-oxide [periplasm]. Trimethylamine N-oxide diffusion extracellular to periplasm, no gene assigned.
- trimethylamine [extracellular space] <=> trimethylamine [periplasm]. trimethylamine diffusion extracellular to periplasm, no gene assigned.
- Tolcapone N-Acetyl Amino Glucuronide [extracellular space] <=> Tolcapone N-Acetyl Amino Glucuronide [periplasm]. Tolcapone N-Acetyl Amino Glucuronide diffusion extracellular to periplasm, no gene assigned.
- H+ [periplasm] + Tolcapone N-Acetyl Amino Glucuronide [periplasm] => H+ [cytosol] + Tolcapone N-Acetyl Amino Glucuronide [cytosol]. Glucuronate transport in via proton symport Tolcapone N-Acetyl Amino Glucuronide, periplasmatic, no gene assigned.
- Tolcapone N-Acetyl Amino Metabolite [cytosol] => Tolcapone N-Acetyl Amino Metabolite [periplasm]. beta-glucuronidase reaction product export Tolcapone N-Acetyl Amino Metabolite, periplasmatic, no gene assigned.
- Tolcapone N-Acetyl Amino Metabolite [extracellular space] <=> Tolcapone N-Acetyl Amino Metabolite [periplasm]. Tolcapone N-Acetyl Amino Metabolite diffusion extracellular to periplasm, no gene assigned.
- Tolcapone Amine Glucuronide [extracellular space] <=> Tolcapone Amine Glucuronide [periplasm]. Tolcapone Amine Glucuronide diffusion extracellular to periplasm, no gene assigned.
- H+ [periplasm] + Tolcapone Amine Glucuronide [periplasm] => H+ [cytosol] + Tolcapone Amine Glucuronide [cytosol]. Glucuronate transport in via proton symport Tolcapone Amine Glucuronide, periplasmatic, no gene assigned.
- Tolcapone Amine Derivative [cytosol] => Tolcapone Amine Derivative [periplasm]. beta-glucuronidase reaction product export Tolcapone Amine Derivative, periplasmatic, no gene assigned.
- Tolcapone Amine Derivative [extracellular space] <=> Tolcapone Amine Derivative [periplasm]. Tolcapone Amine Derivative diffusion extracellular to periplasm, no gene assigned.
- Tolcapone 3-Beta-D-Glucuronide [extracellular space] <=> Tolcapone 3-Beta-D-Glucuronide [periplasm]. Tolcapone 3-Beta-D-Glucuronide diffusion extracellular to periplasm, no gene assigned.
- H+ [periplasm] + Tolcapone 3-Beta-D-Glucuronide [periplasm] => H+ [cytosol] + Tolcapone 3-Beta-D-Glucuronide [cytosol]. Glucuronate transport in via proton symport Tolcapone 3-Beta-D-Glucuronide, periplasmatic, no gene assigned.
- Tolcapone [cytosol] => Tolcapone [periplasm]. beta-glucuronidase reaction product export Tolcapone?Ñ?è, periplasmatic, no gene assigned.
- Tolcapone [extracellular space] <=> Tolcapone [periplasm]. Tolcapone?Ñ?è diffusion extracellular to periplasm, no gene assigned.
- Tempol Hydroxylamine [cytosol] => Tempol Hydroxylamine [periplasm]. beta-glucuronidase reaction product export Tempol Hydroxylamine, periplasmatic, no gene assigned.
- Tempol Hydroxylamine [extracellular space] <=> Tempol Hydroxylamine [periplasm]. Tempol Hydroxylamine diffusion extracellular to periplasm, no gene assigned.
- Tempol 1-O-Glucuronide And 4-O-Glucoside [extracellular space] <=> Tempol 1-O-Glucuronide And 4-O-Glucoside [periplasm]. Tempol 1-O-Glucuronide And 4-O-Glucoside diffusion extracellular to periplasm, no gene assigned.
- H+ [periplasm] + Tempol 1-O-Glucuronide And 4-O-Glucoside [periplasm] => H+ [cytosol] + Tempol 1-O-Glucuronide And 4-O-Glucoside [cytosol]. Glucuronate transport in via proton symport Tempol 1-O-Glucuronide And 4-O-Glucoside, periplasmatic, no gene assigned.
- Tempol 4-O-Glucuronide [extracellular space] <=> Tempol 4-O-Glucuronide [periplasm]. Tempol 4-O-Glucuronide diffusion extracellular to periplasm, no gene assigned.
- H+ [periplasm] + Tempol 4-O-Glucuronide [periplasm] => H+ [cytosol] + Tempol 4-O-Glucuronide [cytosol]. Glucuronate transport in via proton symport Tempol 4-O-Glucuronide, periplasmatic, no gene assigned.
- Tempol 4-O-Glucoside [cytosol] => Tempol 4-O-Glucoside [periplasm]. beta-glucuronidase reaction product export Tempol 4-O-Glucoside, periplasmatic, no gene assigned.
- Tempol 4-O-Glucoside [extracellular space] <=> Tempol 4-O-Glucoside [periplasm]. Tempol 4-O-Glucoside diffusion extracellular to periplasm, no gene assigned.
- Trehalose [extracellular space] <=> Trehalose [periplasm]. Trehalose diffusion extracellular to periplasm, no gene assigned.
- Phosphoenolpyruvate [cytosol] + Trehalose [periplasm] => Pyruvate [cytosol] + alpha,alpha-Trehalose 6-phosphate [cytosol]. trehalose transport via PEP:Pyr PTS, periplasmatic (EC 2.7.1.69), no gene assigned.
- L-tryptophan [extracellular space] <=> L-tryptophan [periplasm]. L-tryptophan diffusion extracellular to periplasm, no gene assigned.
- H+ [periplasm] + L-tryptophan [periplasm] <=> H+ [cytosol] + L-tryptophan [cytosol]. L-tryptophan reversible transport via proton symport, periplasmatic, no gene assigned.
- thiomethyl-sulphoxide-acetaminophen-glucuronide [extracellular space] <=> thiomethyl-sulphoxide-acetaminophen-glucuronide [periplasm]. thiomethyl-sulphoxide-acetaminophen-glucuronide diffusion extracellular to periplasm, no gene assigned.
- H+ [periplasm] + thiomethyl-sulphoxide-acetaminophen-glucuronide [periplasm] => H+ [cytosol] + thiomethyl-sulphoxide-acetaminophen-glucuronide [cytosol]. Glucuronate transport in via proton symport thiomethyl-sulphoxide-acetaminophen-glucuronide, periplasmatic, no gene assigned.
- thiosulfate(2-) [extracellular space] <=> thiosulfate(2-) [periplasm]. thiosulfate(2-) diffusion extracellular to periplasm, no gene assigned.
- ATP [cytosol] + H2O [cytosol] + thiosulfate(2-) [periplasm] => ADP [cytosol] + H+ [cytosol] + phosphate [cytosol] + thiosulfate(2-) [cytosol]. thiosulfate transport via ABC system, periplasmatic (EC 3.6.3.25), no gene assigned.
- tetradecanoate (n-C14:0) [extracellular space] <=> tetradecanoate (n-C14:0) [periplasm]. tetradecanoate (n-C14:0) diffusion extracellular to periplasm, no gene assigned.
- H+ [periplasm] + tetradecanoate (n-C14:0) [periplasm] => H+ [cytosol] + tetradecanoate (n-C14:0) [cytosol]. Tetradecanoate transport via proton symport, periplasmatic, no gene assigned.
- L-tyrosine [extracellular space] <=> L-tyrosine [periplasm]. L-tyrosine diffusion extracellular to periplasm, no gene assigned.
- H+ [periplasm] + L-tyrosine [periplasm] <=> H+ [cytosol] + L-tyrosine [cytosol]. L-tyrosine reversible transport via proton symport, periplasmatic, no gene assigned.
- uracil [extracellular space] <=> uracil [periplasm]. uracil diffusion extracellular to periplasm, no gene assigned.
- H+ [periplasm] + uracil [periplasm] => H+ [cytosol] + uracil [cytosol]. uracil transport in via proton symport, periplasmatic, no gene assigned.
- Uridine [extracellular space] <=> Uridine [periplasm]. Uridine diffusion extracellular to periplasm, no gene assigned.
- H+ [periplasm] + Uridine [periplasm] <=> H+ [cytosol] + Uridine [cytosol]. Uridine Transport in via Proton Symport Reversible, periplasmatic, no gene assigned.
- Sodium [periplasm] + Uridine [periplasm] => Sodium [cytosol] + Uridine [cytosol]. Uridine Transport in via Sodium Symport, periplasmatic, no gene assigned.
- L-valine [extracellular space] <=> L-valine [periplasm]. L-valine diffusion extracellular to periplasm, no gene assigned.
- ATP [cytosol] + H2O [cytosol] + L-valine [periplasm] => ADP [cytosol] + H+ [cytosol] + phosphate [cytosol] + L-valine [cytosol]. L-valine transport via ABC system, periplasmatic, no gene assigned.
- H+ [periplasm] + L-valine [periplasm] <=> H+ [cytosol] + L-valine [cytosol]. L-valine reversible transport via proton symport, periplasmatic, no gene assigned.
- Sodium [periplasm] + L-valine [periplasm] => Sodium [cytosol] + L-valine [cytosol]. L-Valine Transport in via Sodium Symport, periplasmatic, no gene assigned.
- Xanthine [extracellular space] <=> Xanthine [periplasm]. Xanthine diffusion extracellular to periplasm, no gene assigned.
- H+ [periplasm] + Xanthine [periplasm] => H+ [cytosol] + Xanthine [cytosol]. xanthine transport in via proton symport, periplasmatic, no gene assigned.
- aldehydo-D-xylose [extracellular space] <=> aldehydo-D-xylose [periplasm]. aldehydo-D-xylose diffusion extracellular to periplasm, no gene assigned.
- ATP [cytosol] + H2O [cytosol] + aldehydo-D-xylose [periplasm] => ADP [cytosol] + H+ [cytosol] + phosphate [cytosol] + aldehydo-D-xylose [cytosol]. D-xylose transport via ABC system, periplasmatic, no gene assigned.
- aldehydo-D-xylose [periplasm] <=> aldehydo-D-xylose [cytosol]. D-Xylose Reversible Transport, periplasmatic, no gene assigned.
- Zinc [extracellular space] <=> Zinc [periplasm]. Zinc diffusion extracellular to periplasm, no gene assigned.
- ATP [cytosol] + H2O [cytosol] + Zinc [periplasm] => ADP [cytosol] + H+ [cytosol] + phosphate [cytosol] + Zinc [cytosol]. zinc transport via ABC system, periplasmatic (EC 3.6.3.5), no gene assigned.